Organism: Pseudoduganella lutea. Proteins placed by automatic annotation (unreviewed entries).

Member: 3-deoxy-8-phosphooctulonate synthase (EC 2.5.1.55). Genes: kdsA (EWM63_19745, A0A4P6L0J8)
  D-arabinose 5-phosphate + phosphoenolpyruvate + H2O = 3-deoxy-alpha-D-manno-2-octulosonate-8-phosphate + phosphate [RHEA:14053]

Pathway: lipopolysaccharide biosynthesis (bacterial outer membrane biogenesis) in Pseudoduganella lutea.
